DNA replication - Temnothorax nylanderi
KEGG pathway tny03030
Organism: Temnothorax nylanderi (Eukaryotes > Animals > Insects > Hymenoptera)
Projected from a reference pathway through KEGG orthologs, so not all of it need apply to this organism.
Only part of this genome's gene assignments is listed here.
Class: Genetic Information Processing > Replication and repair

A complex network of interacting proteins and enzymes is required for DNA replication. Generally, DNA replication follows a multistep enzymatic pathway. At the DNA replication fork, a DNA helicase (DnaB or MCM complex) precedes the DNA synthetic machinery and unwinds the duplex parental DNA in cooperation with the SSB or RPA. On the leading strand, replication occurs continuously in a 5 to 3 direction, whereas on the lagging strand, DNA replication occurs discontinuously by synthesis and joining of short Okazaki fragments. In prokaryotes, the leading strand replication apparatus consists of a DNA polymerase (pol III core), a sliding clamp (beta), and a clamp loader (gamma delta complex). The DNA primase (DnaG) is needed to form RNA primers. Normally, during replication of the lagging-strand DNA template, an RNA primer is removed either by an RNase H or by the 5 to 3 exonuclease activity of DNA pol I, and the DNA ligase joins the Okazaki fragments. In eukaryotes, three DNA polymerases (alpha, delta, and epsilon) have been identified. DNA primase forms a permanent complex with DNA polymerase alpha. PCNA and RFC function as a clamp and a clamp loader. FEN 1 and RNase H1 remove the RNA from the Okazaki fragments and DNA ligase I joins the DNA.

Genes
* 139785517: DNA replication licensing factor MCM5 [K02209; EC 5.6.2.3]
* Dnapol-alpha73 (139772439): DNA polymerase alpha subunit B [K02321]
* Dnapol-epsilon255 (139782047): DNA polymerase epsilon subunit 1 [K02324; EC 2.7.7.7]
* Chrac-14 (139782319): DNA polymerase epsilon subunit 3 [K02326; EC 2.7.7.7]
* Dnapol-delta (139770915): DNA polymerase delta subunit 1 [K02327; EC 2.7.7.7]
* Mcm2 (139776703): DNA replication licensing factor MCM2 [K02540; EC 5.6.2.3]
* Mcm6 (139773715): DNA replication licensing factor MCM6 [K02542; EC 5.6.2.3]
* 139772900: DNA polymerase delta subunit 3 [K03504]
* Pole4 (139783471): DNA polymerase epsilon subunit 4 [K03506; EC 2.7.7.7]
* Fen1 (139770369): flap endonuclease-1 [K04799; EC 3.1.-.-]
* Pcna (139781078): proliferating cell nuclear antigen [K04802]
* 139772691: ribonuclease H2 subunit A [K10743; EC 3.1.26.4]
* 139774816: ribonuclease H2 subunit B [K10744]
* 139783326: ribonuclease H2 subunit C [K10745]
* Gnf1 (139772834): replication factor C subunit 1 [K10754]
* 139777035: replication factor C subunit 2/4 [K10755]
* Rfc4 (139786931): replication factor C subunit 2/4 [K10755]
* 139768149: replication factor C subunit 5-like [K10756]
